L-isoleucine biosynthesis in Aureibacillus halotolerans

Class: Amino-acid biosynthesis. Proteins placed by automatic annotation (unreviewed entries).

Sub-pathway: 2-oxobutanoate from L-threonine
Step 1 of 1: threonine ammonia-lyase (EC 4.3.1.19). Genes: ilvA (EV213_10326, A0A4R6U9E6)
  L-threonine = 2-oxobutanoate + NH4(+) [RHEA:22108]

Sub-pathway: L-isoleucine from 2-oxobutanoate
Step 1 of 4: acetolactate synthase (EC 2.2.1.6). Genes: EV213_1116 (A0A4R6TVT5), EV213_1117 (A0A4R6U0M6)
  2 pyruvate + H(+) = (2S)-2-acetolactate + CO2 [RHEA:25249]
Step 2 of 4: ketol-acid reductoisomerase (NADP(+)) (EC 1.1.1.86); ketol-acid reductoisomerase [NAD(P)(+)] (EC 1.1.1.383). Genes: ilvC (EV213_1118, A0A4R6TVT6)
  (2R)-2,3-dihydroxy-3-methylbutanoate + NADP(+) = (2S)-2-acetolactate + NADPH + H(+) [RHEA:22068]
  (2R,3R)-2,3-dihydroxy-3-methylpentanoate + NADP(+) = (S)-2-ethyl-2-hydroxy-3-oxobutanoate + NADPH + H(+) [RHEA:13493]
Step 3 of 4: dihydroxy-acid dehydratase (EC 4.2.1.9). Genes: ilvD (EV213_10340, A0A4R6U921)
  (2R)-2,3-dihydroxy-3-methylbutanoate = 3-methyl-2-oxobutanoate + H2O [RHEA:24809]
  (2R,3R)-2,3-dihydroxy-3-methylpentanoate = (S)-3-methyl-2-oxopentanoate + H2O [RHEA:27694]
Step 4 of 4: branched-chain-amino-acid transaminase (EC 2.6.1.42). Genes: ilvE (EV213_1114, A0A4V6PWF7)
  L-isoleucine + 2-oxoglutarate = (S)-3-methyl-2-oxopentanoate + L-glutamate [RHEA:24801]
  L-valine + 2-oxoglutarate = 3-methyl-2-oxobutanoate + L-glutamate [RHEA:24813]
  L-leucine + 2-oxoglutarate = 4-methyl-2-oxopentanoate + L-glutamate [RHEA:18321]
